EMBL GEMs Mucilaginibacter mallensis MP1X4: Lysine metabolism
Organism: Mucilaginibacter mallensis MP1X4
16 reactions and 12 genes.
The model file names no subsystems; reactions are grouped by the subsystem or pathway that their identifiers have in BiGG, VMH, KEGG or MetaCyc, so a group may be only a fragment of its pathway.

1. Lysine oxygenase (LYSMO), EC 1.13.12.2
   L-Lysine + O2 -> CO2 + H+ + H2O + 5-Aminopentanamide  (cytosol)
   Genes: WP_091373987.1

2. APENTAMAH, EC 3.5.1.30
   H2O + 5-Aminopentanamide -> 5-Aminopentanoate + Ammonia  (cytosol)
   Genes: WP_091372570.1

3. 5-aminopentanoate:2-oxoglutarate aminotransferase (APTNAT), EC 2.6.1.48
   2-Oxoglutarate + 5-Aminopentanoate <-> L-Glutamate + 5-Oxopentanoate  (cytosol)
   Genes: WP_091373970.1

4. 2 aminoadipate transaminase (AATA), EC 2.6.1.39
   L-Glutamate + 2 Oxoadipate <-> 2-Oxoglutarate + L 2 Aminoadipate  (cytosol)

5. Glutarate-semialdehyde:NAD+ oxidoreductase (OXPTNDH), EC 1.2.1.20
   H2O + NAD+ + 5-Oxopentanoate -> 2 H+ + NADH + Glutarate  (cytosol)
   Genes: WP_091373978.1 or WP_091373984.1 or WP_091374744.1

6. Glutaryl-CoA synthetase (GLCOAS), EC 6.2.1.6
   ATP + CoA + Glutarate -> ADP + Phosphate + Glutaryl-CoA  (cytosol)
   Genes: WP_091375555.1

7. Glutaryl-CoA dehydrogenase (citosol) (GLUTCOADHc), EC 1.3.99.7
   FAD + H+ + Glutaryl-CoA -> Crotonoyl-CoA + CO2 + FADH2  (cytosol)
   Genes: WP_091371297.1

8. Lysine racemase (LYSRC), EC 5.1.1.9
   L-Lysine <-> D-Lysine  (cytosol)

9. D Lysinepyruvate aminotransferase (DLYSPYRAT)
   Pyruvate + D-Lysine <-> D-Alanine + 6-Amino-2-oxohexanoate  (cytosol)

10. PPD2CSPp spontaneous cyclization reaction (AOXHEXCYCL)
   6-Amino-2-oxohexanoate <-> H2O + Delta1-Piperideine-2-carboxylate  (cytosol)

11. L PipecolateNADP 2 oxidoreductase (1PPDCRc), EC 1.5.1.21
   H+ + NADPH + Delta1-Piperideine-2-carboxylate -> NADP+ + L-Pipecolate  (cytosol)

12. L Pipecolateoxygen 1 6 oxidoreductase (LPCOXc), EC 1.5.3.7
   O2 + L-Pipecolate -> H+ + Hydrogen peroxide + 2,3,4,5-Tetrahydropyridine-2-carboxylate  (cytosol)
   Genes: WP_091379411.1

13. AAPSAS (AADSACYCL), EC 1.2.1.31, 1.4.1.18
   H+ + H2O + 2,3,4,5-Tetrahydropyridine-2-carboxylate <-> L 2 Aminoadipate 6 semialdehyde  (cytosol)

14. L-aminoadipate-semialdehyde dehydrogenase (NADH) (AASAD3), EC 1.2.1.31
   H2O + NAD+ + L 2 Aminoadipate 6 semialdehyde -> 2 H+ + NADH + L 2 Aminoadipate  (cytosol)
   Genes: WP_091376613.1

15. 2 Oxoadipatelipoamde 2 oxidoreductase decarboxylating and acceptor succinylating (OXOADLR), EC 1.2.4.2
   H+ + 2 Oxoadipate + Lipoamide -> CO2 + S-Glutaryldihydrolipoamide  (cytosol)
   Genes: WP_091376227.1

16. Glutaryl CoAdihydrolipoamide S succinyltransferase (GLCOASYNT), EC 2.3.1.61
   CoA + S-Glutaryldihydrolipoamide -> Dihydrolipoamide + Glutaryl-CoA  (cytosol)
   Genes: WP_091376224.1